# Apoptosis - multiple species - Pungitius pungitius (ninespine stickleback)
KEGG pathway ppug04215
Organism: Pungitius pungitius (ninespine stickleback) (Eukaryotes > Animals > Fishes > other Teleostei)
Derived from the reference map by orthology, which does not show that the pathway is active here.
Class: Cellular Processes > Cell growth and death

Apoptosis is an evolutionarily conserved process used by multicellular organisms to developmentally regulate cell number or to eliminate cells that are potentially detrimental to the organism. The major players are caspases, caspase inhibitors, members of the Bcl-2 family of pro- and anti-apoptotic proteins and adaptors of the Ced-4/APAF-1 type. Mammals, by comparison with Caenorhabditis and Drosophila, exhibit highly complex extrinsic and intrinsic pathways for apoptosis induction. However, recent analyses of whole genome sequences from cnidarians (e.g. Hydra) suggest that the caspase and Bcl-2 families were already highly complex in cnidarians and that Caenorhabditis and Drosophila lost many of the genes involved in apoptosis.

Interactions and regulation (reference wiring, genes placed by orthology):
- bida/bcl2l11 inhibits bcl2b/bcl2l1/119230149 [BCL2L1].
- bcl2b/bcl2l1/119230149 [BCL2L1] inhibits zgc:153993/119220118 [BAX]/119220309 [BAX].
- 119221529 [DIABLO] inhibits birc2 group (birc2, xiap, birc5a, birc5b).
- birc2 group inhibits casp9, casp7/119226884 [CASP7] and casp3b/casp3a.
- casp9 activates casp7/119226884 [CASP7] and casp3b/casp3a.
- 119227317 [HTRA2] inhibits birc2 group.
- septin4b/119215101 [SEPT4] inhibits birc2 group.
- 119214284 [CYC] activates apaf1.
- apaf1 activates casp9.
- 119209565 [CASP8]/134105280 [CASP8]/134105281 [CASP8] activates casp7/119226884 [CASP7].
- mapk9 group (mapk9, mapk8a, mapk10, 119212533 [JNK]) indirectly activates apaf1.
- birc7 inhibits casp7/119226884 [CASP7].

Genes:
- apaf1 (119210336): apoptotic protease-activating factor [K02084]
- zgc:153993 (119198089): apoptosis regulator BAX [K02159]
- 119220118: apoptosis regulator BAX [K02159]
- 119220309: apoptosis regulator BAX [K02159]
- bcl2b (119209072): apoptosis regulator Bcl-2 [K02161]
- casp3b (119211291): caspase 3 [K02187; EC 3.4.22.56]
- casp3a (119217562): caspase 3 [K02187; EC 3.4.22.56]
- bokb (119209225): Bcl-2-related ovarian killer protein [K02561]
- boka (119217009): Bcl-2-related ovarian killer protein [K02561]
- nradd (119198225): tumor necrosis factor receptor superfamily member 16 [K02583]
- ngfrb (119212646): nerve growth factor receptor b [K02583]
- ngfra (119220751): tumor necrosis factor receptor superfamily member 16 [K02583]
- tnfrsf1a (119197254): tumor necrosis factor receptor superfamily member 1A [K03158]
- si:ch211-112c15.8 (119223680): tumor necrosis factor receptor superfamily member 1A [K03158]
- casp7 (119212792): caspase 7 [K04397; EC 3.4.22.60]
- 119226884: caspase 7 [K04397; EC 3.4.22.60]
- 119209565: caspase-8-like [K04398; EC 3.4.22.61]
- 134105280: caspase-8-like [K04398; EC 3.4.22.61]
- 134105281: caspase-8-like [K04398; EC 3.4.22.61]
- casp9 (119222143): caspase 9 [K04399; EC 3.4.22.62]
- mapk9 (119210947): mitogen-activated protein kinase 9 [K04440; EC 2.7.11.24]
- 119212533: mitogen-activated protein kinase 8/9/10 (c-Jun N-terminal kinase) [K04440; EC 2.7.11.24]
- mapk8a (119213781): mitogen-activated protein kinase 8 isoform X1 [K04440; EC 2.7.11.24]
- mapk10 (119226214): mitogen-activated protein kinase 10 isoform X1 [K04440; EC 2.7.11.24]
- bcl2l1 (119222588): Bcl-2-like 1 (apoptosis regulator Bcl-X) [K04570]
- 119230149: Bcl-2-like 1 (apoptosis regulator Bcl-X) [K04570]
- xiap (119210105): E3 ubiquitin-protein ligase XIAP [K04725; EC 2.3.2.27]
- bida (119196157): BH3 interacting domain death agonist [K04726]
- becn1 (119212746): beclin [K08334]
- 119227317: HtrA serine peptidase 2 [K08669; EC 3.4.21.108]
- birc5a (119213327): baculoviral IAP repeat-containing protein 5 [K08731]
- birc5b (119222677): baculoviral IAP repeat-containing protein 5 [K08731]
- 119214284: cytochrome c [K08738]
- 119221529: diablo IAP-binding mitochondrial protein-like isoform X1 [K10522]
- birc6 (119214370): baculoviral IAP repeat-containing protein 6 (apollon) [K10586; EC 2.3.2.23]
- birc2 (119215054): baculoviral IAP repeat-containing protein 2/3 [K16060]
- birc7 (119222191): baculoviral IAP repeat-containing protein 7/8 [K16061]
- bcl2l11 (119214319): bcl-2-like protein 11 isoform X1 [K16341]
- septin4b (119209377): septin 4b isoform X2 [K16943]
- 119215101: septin-5-like [K16943]
